A KEGG organism pathway
Organism: Aeromonas mytilicola subsp. aquatica (Prokaryotes > Bacteria > other Gammaproteobacteria > Aeromonas)
Derived from the reference map by orthology, which does not show that the pathway is active here.
Only part of this genome's gene assignments is listed here.

[Reactions]
- 1-Hydroxymethylnaphthalene => 1-Naphthaldehyde. 1-Hydroxymethylnaphthalene + NAD+ <=> 1-Naphthaldehyde + NADH + H+ (R06917, EC 1.1.1.1). Catalysed by acetaldehyde dehydrogenase / alcohol dehydrogenase: adhE (ACFWHB_13575).
- (2-Naphthyl)methanol => 2-Naphthaldehyde. (2-Naphthyl)methanol + NAD+ <=> 2-Naphthaldehyde + NADH + H+ (R06927, EC 1.1.1.1). Catalysed by acetaldehyde dehydrogenase / alcohol dehydrogenase: adhE.

Name of this pathway: Naphthalene degradation - Aeromonas mytilicola subsp. aquatica
KEGG pathway amyq00626
Class: Metabolism > Xenobiotics biodegradation and metabolism
